Alpha-ribazole biosynthesis in Martinezella hainanensis

Class: Nucleoside biosynthesis. Proteins placed by automatic annotation (unreviewed entries).

Sub-pathway: alpha-ribazole from 5,6-dimethylbenzimidazole
Step 1 of 2: nicotinate-nucleotide--dimethylbenzimidazole phosphoribosyltransferase (EC 2.4.2.21). Genes: cobT (GA0061100_101175, A0A1C3TWR4)
  5,6-dimethylbenzimidazole + nicotinate beta-D-ribonucleotide = alpha-ribazole 5'-phosphate + nicotinate + H(+) [RHEA:11196]
